# Phenylalanine, tyrosine and tryptophan biosynthesis - Brucella suis 1330
KEGG pathway bms00400
Organism: Brucella suis 1330 (Prokaryotes > Bacteria > Alphaproteobacteria > Brucella)
Derived from the reference map by orthology, which does not show that the pathway is active here.
Class: Metabolism > Amino acid metabolism

Shikimate pathway, phosphoenolpyruvate + erythrose-4P => chorismate (module M00022, complete in this genome)
(1) Phosphoenolpyruvate + D-Erythrose 4-phosphate => 2-Dehydro-3-deoxy-D-arabino-heptonate 7-phosphate. Phosphoenolpyruvate + D-Erythrose 4-phosphate + H2O <=> 2-Dehydro-3-deoxy-D-arabino-heptonate 7-phosphate + Orthophosphate (R01826, EC 2.5.1.54). Catalysed by 3-deoxy-7-phosphoheptulonate synthase: dhs (BR1013).
(2) 2-Dehydro-3-deoxy-D-arabino-heptonate 7-phosphate => 3-Dehydroquinate. 2-Dehydro-3-deoxy-D-arabino-heptonate 7-phosphate <=> 3-Dehydroquinate + Orthophosphate (R03083, EC 4.2.3.4). Catalysed by 3-dehydroquinate synthase: aroB (BR2028).
(3) 3-Dehydroquinate <=> 3-Dehydroshikimate. 3-Dehydroquinate <=> 3-Dehydroshikimate + H2O (R03084, EC 4.2.1.10). Catalysed by 3-dehydroquinate dehydratase II: aroQ (BR0908).
(4) 3-Dehydroshikimate <=> Shikimate. Shikimate + NADP+ <=> 3-Dehydroshikimate + NADPH + H+ (R02413, EC 1.1.1.25). Catalysed by shikimate dehydrogenase: aroE (BR2069).
(5) Shikimate => Shikimate 3-phosphate. ATP + Shikimate <=> ADP + Shikimate 3-phosphate (R02412, EC 2.7.1.71). Catalysed by shikimate kinase: aroK (BR2029).
(6) Shikimate 3-phosphate <=> 5-O-(1-Carboxyvinyl)-3-phosphoshikimate. Phosphoenolpyruvate + Shikimate 3-phosphate <=> Orthophosphate + 5-O-(1-Carboxyvinyl)-3-phosphoshikimate (R03460, EC 2.5.1.19). Catalysed by 3-phosphoshikimate 1-carboxyvinyltransferase: aroA (BR0025).
(7) 5-O-(1-Carboxyvinyl)-3-phosphoshikimate => Chorismate. 5-O-(1-Carboxyvinyl)-3-phosphoshikimate <=> Chorismate + Orthophosphate (R01714, EC 4.2.3.5). Catalysed by chorismate synthase: aroC (BR0428).

Tryptophan biosynthesis, chorismate => tryptophan (module M00023, complete in this genome)
(1) Chorismate => Anthranilate. Chorismate + Ammonia <=> Anthranilate + Pyruvate + H2O (R00985, EC 4.1.3.27). Catalysed by anthranilate synthase: trpE (BR1570). Alternatively: Chorismate + L-Glutamine <=> Anthranilate + Pyruvate + L-Glutamate (R00986, EC 4.1.3.27). Catalysed by anthranilate synthase: trpE.
(2) Anthranilate <=> N-(5-Phospho-D-ribosyl)anthranilate. N-(5-Phospho-D-ribosyl)anthranilate + Diphosphate <=> Anthranilate + 5-Phospho-alpha-D-ribose 1-diphosphate (R01073, EC 2.4.2.18). Catalysed by anthranilate phosphoribosyltransferase: trpD (BR1140).
(3) N-(5-Phospho-D-ribosyl)anthranilate <=> 1-(2-Carboxyphenylamino)-1-deoxy-D-ribulose 5-phosphate (R03509, EC 5.3.1.24). Catalysed by phosphoribosylanthranilate isomerase: trpF (BR2111).
(4) 1-(2-Carboxyphenylamino)-1-deoxy-D-ribulose 5-phosphate <=> Indoleglycerol phosphate. 1-(2-Carboxyphenylamino)-1-deoxy-D-ribulose 5-phosphate <=> Indoleglycerol phosphate + CO2 + H2O (R03508, EC 4.1.1.48). Catalysed by indole-3-glycerol phosphate synthase: trpC (BR1141).
(5) Indoleglycerol phosphate <=> L-Tryptophan. L-Serine + Indoleglycerol phosphate <=> L-Tryptophan + D-Glyceraldehyde 3-phosphate + H2O (R02722, EC 4.2.1.20). Catalysed by tryptophan synthase alpha chain: trpA (BR2108); tryptophan synthase beta chain: trpB (BR2110).

Phenylalanine biosynthesis, chorismate => phenylpyruvate => phenylalanine (module M00024, partly present)
(1) Chorismate <=> Prephenate (R01715, EC 5.4.99.5). Catalysed by chorismate mutase: BR1825.
(2) Prephenate => Phenylpyruvate. Prephenate <=> Phenylpyruvate + H2O + CO2 (R01373, EC 4.2.1.51). Catalysed by prephenate dehydratase: pheA (BR0037).
(3) Phenylpyruvate <=> L-Phenylalanine. L-Phenylalanine + 2-Oxoglutarate <=> Phenylpyruvate + L-Glutamate (R00694, EC 2.6.1.1, 2.6.1.9). Catalysed by aspartate aminotransferase: aspC (BR1495); histidinol-phosphate aminotransferase: BR0635, hisC (BR1987).

Further reactions
  Prephenate <=> 3-(4-Hydroxyphenyl)pyruvate. Prephenate + NAD+ <=> 3-(4-Hydroxyphenyl)pyruvate + CO2 + NADH + H+ (R01728, EC 1.3.1.12). Catalysed by cyclohexadieny/prephenate dehydrogenase: tyrC (BR1988).
  3-(4-Hydroxyphenyl)pyruvate <=> L-Tyrosine. L-Tyrosine + 2-Oxoglutarate <=> 3-(4-Hydroxyphenyl)pyruvate + L-Glutamate (R00734, EC 2.6.1.1, 2.6.1.9). Catalysed by aspartate aminotransferase: aspC; histidinol-phosphate aminotransferase: BR0635, hisC.
  L-Arogenate => L-Tyrosine. L-Arogenate + NAD+ <=> L-Tyrosine + CO2 + NADH + H+ (R00732, EC 1.3.1.43). Catalysed by cyclohexadieny/prephenate dehydrogenase: tyrC.
  L-Arogenate => L-Phenylalanine. L-Arogenate <=> L-Phenylalanine + H2O + CO2 (R00691, EC 4.2.1.51). Catalysed by prephenate dehydratase: pheA.
  Indoleglycerol phosphate <=> Indole. Indoleglycerol phosphate <=> Indole + D-Glyceraldehyde 3-phosphate (R02340, EC 4.2.1.20). Catalysed by tryptophan synthase alpha chain: trpA; tryptophan synthase beta chain: trpB.
  Indole => L-Tryptophan. L-Serine + Indole <=> L-Tryptophan + H2O (R00674, EC 4.2.1.20). Catalysed by tryptophan synthase alpha chain: trpA; tryptophan synthase beta chain: trpB.

Modules complete in this genome
  Shikimate pathway, phosphoenolpyruvate + erythrose-4P => chorismate (M00022)
  Tryptophan biosynthesis, chorismate => tryptophan (M00023)
